ecHumanGEM_batch (ecModels, model): Vitamin E metabolism (part 1 of 4)
Organism: Homo sapiens
518 reactions and 55 genes.

- 13-carboxy-gamma-tocotrienol + ATP + CoA + 2 H2O + NAD+ => 11-carboxy-gamma-tocotrienol + AMP + 2 H+ + NADH + PPi + propanoyl-CoA in the mitochondria. HMR_6447, no gene assigned.
- 11-carboxy-gamma-tocotrienol + ATP + CoA + 2 H2O + NAD+ + O2 => pmet_HMR_6448 in the mitochondria. (arm), encoded by ACAA1 or HSD17B10 or HADHA or ACOX3 or ACOT7 or ACOT8 or DECR1 or ACOT2 or ECHS1 or SLC27A1 or HSD17B4 or BAAT or HADHB or HADH or SLC27A2 or SLC27A3 or AASDH or ACOX1 or ACSF2 or SLC27A4 or ACAA2 or ECI1 or ACSF3 or ACOT4 or ACOT1 or ECI2 or AMACR or DECR2.
- 1.8769e-05 prot_P09110 [cytosol] + pmet_HMR_6448 [mitochondria] => 9-carboxy-gamma-tocotrienol [mitochondria] + acetyl-CoA [mitochondria] + AMP [mitochondria] + 2 H+ [mitochondria] + H2O2 [mitochondria] + NADH [mitochondria] + PPi [mitochondria]. (No1), encoded by ACAA1.
- 9-carboxy-gamma-tocotrienol + ATP + CoA + 2 H2O + NAD+ => pmet_HMR_6450 in the mitochondria. (arm), encoded by ACAA1 or HSD17B10 or HADHA or ACOX3 or ACOT7 or ACOT8 or ACOT2 or ECHS1 or SLC27A1 or HSD17B4 or BAAT or HADHB or HADH or SLC27A2 or SLC27A3 or AASDH or ACOX1 or ACSF2 or SLC27A4 or ACAA2 or ACSF3 or ACOT4 or ACOT1 or AMACR.
- 1.8769e-05 prot_P09110 [cytosol] + pmet_HMR_6450 [mitochondria] => 7-carboxy-gamma-tocotrienol [mitochondria] + AMP [mitochondria] + 2 H+ [mitochondria] + NADH [mitochondria] + PPi [mitochondria] + propanoyl-CoA [mitochondria]. (No1), encoded by ACAA1.
- 7-carboxy-gamma-tocotrienol + ATP + CoA + 2 H2O + O2 => pmet_HMR_6451 in the mitochondria. (arm), encoded by ACAA1 or HSD17B10 or HADHA or ACOX3 or ACOT7 or ACOT8 or DECR1 or ACOT2 or ECHS1 or SLC27A1 or HSD17B4 or BAAT or HADHB or HADH or SLC27A2 or SLC27A3 or AASDH or ACOX1 or ACSF2 or SLC27A4 or ACAA2 or ECI1 or ACSF3 or ACOT4 or ACOT1 or ECI2 or AMACR or DECR2.
- 1.8769e-05 prot_P09110 [cytosol] + pmet_HMR_6451 [mitochondria] => 5-carboxy-gamma-chromanol [mitochondria] + acetyl-CoA [mitochondria] + AMP [mitochondria] + H+ [mitochondria] + H2O2 [mitochondria] + PPi [mitochondria]. (No1), encoded by ACAA1.
- 5-carboxy-gamma-chromanol + ATP + CoA + 2 H2O + NAD+ + O2 => pmet_HMR_6453 in the mitochondria. (arm), encoded by ACAA1 or HSD17B10 or HADHA or ACOX3 or ACOT7 or ACOT8 or ACOT2 or ECHS1 or SLC27A1 or HSD17B4 or BAAT or HADHB or HADH or SLC27A2 or SLC27A3 or AASDH or ACOX1 or ACSF2 or SLC27A4 or ACAA2 or ACSF3 or ACOT4 or ACOT1 or AMACR.
- 1.8769e-05 prot_P09110 [cytosol] + pmet_HMR_6453 [mitochondria] => AMP [mitochondria] + gamma-carboxyethyl-hydroxychroman [mitochondria] + 2 H+ [mitochondria] + H2O2 [mitochondria] + NADH [mitochondria] + PPi [mitochondria] + propanoyl-CoA [mitochondria]. (No1), encoded by ACAA1.
- 1.5288e-07 prot_Q99714 [cytosol] + pmet_HMR_6453 [mitochondria] => AMP [mitochondria] + gamma-carboxyethyl-hydroxychroman [mitochondria] + 2 H+ [mitochondria] + H2O2 [mitochondria] + NADH [mitochondria] + PPi [mitochondria] + propanoyl-CoA [mitochondria]. (No2), encoded by HSD17B10.
- 4.9017e-08 prot_P40939 [cytosol] + pmet_HMR_6453 [mitochondria] => AMP [mitochondria] + gamma-carboxyethyl-hydroxychroman [mitochondria] + 2 H+ [mitochondria] + H2O2 [mitochondria] + NADH [mitochondria] + PPi [mitochondria] + propanoyl-CoA [mitochondria]. (No3), encoded by HADHA.
- 8.0051e-05 prot_O15254 [cytosol] + pmet_HMR_6453 [mitochondria] => AMP [mitochondria] + gamma-carboxyethyl-hydroxychroman [mitochondria] + 2 H+ [mitochondria] + H2O2 [mitochondria] + NADH [mitochondria] + PPi [mitochondria] + propanoyl-CoA [mitochondria]. (No4), encoded by ACOX3.
- 1.5964e-07 prot_O00154 [cytosol] + pmet_HMR_6453 [mitochondria] => AMP [mitochondria] + gamma-carboxyethyl-hydroxychroman [mitochondria] + 2 H+ [mitochondria] + H2O2 [mitochondria] + NADH [mitochondria] + PPi [mitochondria] + propanoyl-CoA [mitochondria]. (No5), encoded by ACOT7.
- 1.5964e-07 prot_O14734 [cytosol] + pmet_HMR_6453 [mitochondria] => AMP [mitochondria] + gamma-carboxyethyl-hydroxychroman [mitochondria] + 2 H+ [mitochondria] + H2O2 [mitochondria] + NADH [mitochondria] + PPi [mitochondria] + propanoyl-CoA [mitochondria]. (No6), encoded by ACOT8.
- 1.5964e-07 prot_P49753 [cytosol] + pmet_HMR_6453 [mitochondria] => AMP [mitochondria] + gamma-carboxyethyl-hydroxychroman [mitochondria] + 2 H+ [mitochondria] + H2O2 [mitochondria] + NADH [mitochondria] + PPi [mitochondria] + propanoyl-CoA [mitochondria]. (No7), encoded by ACOT2.
- 4.9017e-08 prot_P30084 [cytosol] + pmet_HMR_6453 [mitochondria] => AMP [mitochondria] + gamma-carboxyethyl-hydroxychroman [mitochondria] + 2 H+ [mitochondria] + H2O2 [mitochondria] + NADH [mitochondria] + PPi [mitochondria] + propanoyl-CoA [mitochondria]. (No8), encoded by ECHS1.
- 4.6296e-05 prot_Q6PCB7 [cytosol] + pmet_HMR_6453 [mitochondria] => AMP [mitochondria] + gamma-carboxyethyl-hydroxychroman [mitochondria] + 2 H+ [mitochondria] + H2O2 [mitochondria] + NADH [mitochondria] + PPi [mitochondria] + propanoyl-CoA [mitochondria]. (No9), encoded by SLC27A1.
- 6.6138e-11 prot_P51659 [cytosol] + pmet_HMR_6453 [mitochondria] => AMP [mitochondria] + gamma-carboxyethyl-hydroxychroman [mitochondria] + 2 H+ [mitochondria] + H2O2 [mitochondria] + NADH [mitochondria] + PPi [mitochondria] + propanoyl-CoA [mitochondria]. (No10), encoded by HSD17B4.
- 1.4172e-07 prot_Q14032 [cytosol] + pmet_HMR_6453 [mitochondria] => AMP [mitochondria] + gamma-carboxyethyl-hydroxychroman [mitochondria] + 2 H+ [mitochondria] + H2O2 [mitochondria] + NADH [mitochondria] + PPi [mitochondria] + propanoyl-CoA [mitochondria]. (No11), encoded by BAAT.
- 1.8769e-05 prot_P55084 [cytosol] + pmet_HMR_6453 [mitochondria] => AMP [mitochondria] + gamma-carboxyethyl-hydroxychroman [mitochondria] + 2 H+ [mitochondria] + H2O2 [mitochondria] + NADH [mitochondria] + PPi [mitochondria] + propanoyl-CoA [mitochondria]. (No12), encoded by HADHB.
- 1.5288e-07 prot_Q16836 [cytosol] + pmet_HMR_6453 [mitochondria] => AMP [mitochondria] + gamma-carboxyethyl-hydroxychroman [mitochondria] + 2 H+ [mitochondria] + H2O2 [mitochondria] + NADH [mitochondria] + PPi [mitochondria] + propanoyl-CoA [mitochondria]. (No13), encoded by HADH.
- 4.6296e-05 prot_O14975 [cytosol] + pmet_HMR_6453 [mitochondria] => AMP [mitochondria] + gamma-carboxyethyl-hydroxychroman [mitochondria] + 2 H+ [mitochondria] + H2O2 [mitochondria] + NADH [mitochondria] + PPi [mitochondria] + propanoyl-CoA [mitochondria]. (No14), encoded by SLC27A2.
- 4.6296e-05 prot_Q5K4L6 [cytosol] + pmet_HMR_6453 [mitochondria] => AMP [mitochondria] + gamma-carboxyethyl-hydroxychroman [mitochondria] + 2 H+ [mitochondria] + H2O2 [mitochondria] + NADH [mitochondria] + PPi [mitochondria] + propanoyl-CoA [mitochondria]. (No15), encoded by SLC27A3.
- 4.6296e-05 prot_Q4L235 [cytosol] + pmet_HMR_6453 [mitochondria] => AMP [mitochondria] + gamma-carboxyethyl-hydroxychroman [mitochondria] + 2 H+ [mitochondria] + H2O2 [mitochondria] + NADH [mitochondria] + PPi [mitochondria] + propanoyl-CoA [mitochondria]. (No16), encoded by AASDH.
- 8.0051e-05 prot_Q15067 [cytosol] + pmet_HMR_6453 [mitochondria] => AMP [mitochondria] + gamma-carboxyethyl-hydroxychroman [mitochondria] + 2 H+ [mitochondria] + H2O2 [mitochondria] + NADH [mitochondria] + PPi [mitochondria] + propanoyl-CoA [mitochondria]. (No17), encoded by ACOX1.
- 4.6296e-05 prot_Q96CM8 [cytosol] + pmet_HMR_6453 [mitochondria] => AMP [mitochondria] + gamma-carboxyethyl-hydroxychroman [mitochondria] + 2 H+ [mitochondria] + H2O2 [mitochondria] + NADH [mitochondria] + PPi [mitochondria] + propanoyl-CoA [mitochondria]. (No18), encoded by ACSF2.
- 4.6296e-05 prot_Q6P1M0 [cytosol] + pmet_HMR_6453 [mitochondria] => AMP [mitochondria] + gamma-carboxyethyl-hydroxychroman [mitochondria] + 2 H+ [mitochondria] + H2O2 [mitochondria] + NADH [mitochondria] + PPi [mitochondria] + propanoyl-CoA [mitochondria]. (No19), encoded by SLC27A4.
- 1.8769e-05 prot_P42765 [cytosol] + pmet_HMR_6453 [mitochondria] => AMP [mitochondria] + gamma-carboxyethyl-hydroxychroman [mitochondria] + 2 H+ [mitochondria] + H2O2 [mitochondria] + NADH [mitochondria] + PPi [mitochondria] + propanoyl-CoA [mitochondria]. (No20), encoded by ACAA2.
- 4.6296e-05 prot_Q4G176 [cytosol] + pmet_HMR_6453 [mitochondria] => AMP [mitochondria] + gamma-carboxyethyl-hydroxychroman [mitochondria] + 2 H+ [mitochondria] + H2O2 [mitochondria] + NADH [mitochondria] + PPi [mitochondria] + propanoyl-CoA [mitochondria]. (No21), encoded by ACSF3.
- 1.5964e-07 prot_Q8N9L9 [cytosol] + pmet_HMR_6453 [mitochondria] => AMP [mitochondria] + gamma-carboxyethyl-hydroxychroman [mitochondria] + 2 H+ [mitochondria] + H2O2 [mitochondria] + NADH [mitochondria] + PPi [mitochondria] + propanoyl-CoA [mitochondria]. (No22), encoded by ACOT4.
- 1.5964e-07 prot_Q86TX2 [cytosol] + pmet_HMR_6453 [mitochondria] => AMP [mitochondria] + gamma-carboxyethyl-hydroxychroman [mitochondria] + 2 H+ [mitochondria] + H2O2 [mitochondria] + NADH [mitochondria] + PPi [mitochondria] + propanoyl-CoA [mitochondria]. (No23), encoded by ACOT1.
- 4.5612e-06 prot_Q9UHK6 [cytosol] + pmet_HMR_6453 [mitochondria] => AMP [mitochondria] + gamma-carboxyethyl-hydroxychroman [mitochondria] + 2 H+ [mitochondria] + H2O2 [mitochondria] + NADH [mitochondria] + PPi [mitochondria] + propanoyl-CoA [mitochondria]. (No24), encoded by AMACR.
- 3.858e-09 prot_Q99714 [cytosol] + pmet_HMR_6451 [mitochondria] => 5-carboxy-gamma-chromanol [mitochondria] + acetyl-CoA [mitochondria] + AMP [mitochondria] + H+ [mitochondria] + H2O2 [mitochondria] + PPi [mitochondria]. (No2), encoded by HSD17B10.
- 4.9017e-08 prot_P40939 [cytosol] + pmet_HMR_6451 [mitochondria] => 5-carboxy-gamma-chromanol [mitochondria] + acetyl-CoA [mitochondria] + AMP [mitochondria] + H+ [mitochondria] + H2O2 [mitochondria] + PPi [mitochondria]. (No3), encoded by HADHA.
- 8.0051e-05 prot_O15254 [cytosol] + pmet_HMR_6451 [mitochondria] => 5-carboxy-gamma-chromanol [mitochondria] + acetyl-CoA [mitochondria] + AMP [mitochondria] + H+ [mitochondria] + H2O2 [mitochondria] + PPi [mitochondria]. (No4), encoded by ACOX3.
- 1.5964e-07 prot_O00154 [cytosol] + pmet_HMR_6451 [mitochondria] => 5-carboxy-gamma-chromanol [mitochondria] + acetyl-CoA [mitochondria] + AMP [mitochondria] + H+ [mitochondria] + H2O2 [mitochondria] + PPi [mitochondria]. (No5), encoded by ACOT7.
- 1.5964e-07 prot_O14734 [cytosol] + pmet_HMR_6451 [mitochondria] => 5-carboxy-gamma-chromanol [mitochondria] + acetyl-CoA [mitochondria] + AMP [mitochondria] + H+ [mitochondria] + H2O2 [mitochondria] + PPi [mitochondria]. (No6), encoded by ACOT8.
- 0.00013228 prot_Q16698 [cytosol] + pmet_HMR_6451 [mitochondria] => 5-carboxy-gamma-chromanol [mitochondria] + acetyl-CoA [mitochondria] + AMP [mitochondria] + H+ [mitochondria] + H2O2 [mitochondria] + PPi [mitochondria]. (No7), encoded by DECR1.
- 1.5964e-07 prot_P49753 [cytosol] + pmet_HMR_6451 [mitochondria] => 5-carboxy-gamma-chromanol [mitochondria] + acetyl-CoA [mitochondria] + AMP [mitochondria] + H+ [mitochondria] + H2O2 [mitochondria] + PPi [mitochondria]. (No8), encoded by ACOT2.
- 4.9017e-08 prot_P30084 [cytosol] + pmet_HMR_6451 [mitochondria] => 5-carboxy-gamma-chromanol [mitochondria] + acetyl-CoA [mitochondria] + AMP [mitochondria] + H+ [mitochondria] + H2O2 [mitochondria] + PPi [mitochondria]. (No9), encoded by ECHS1.
- 4.6296e-05 prot_Q6PCB7 [cytosol] + pmet_HMR_6451 [mitochondria] => 5-carboxy-gamma-chromanol [mitochondria] + acetyl-CoA [mitochondria] + AMP [mitochondria] + H+ [mitochondria] + H2O2 [mitochondria] + PPi [mitochondria]. (No10), encoded by SLC27A1.
- 6.6138e-11 prot_P51659 [cytosol] + pmet_HMR_6451 [mitochondria] => 5-carboxy-gamma-chromanol [mitochondria] + acetyl-CoA [mitochondria] + AMP [mitochondria] + H+ [mitochondria] + H2O2 [mitochondria] + PPi [mitochondria]. (No11), encoded by HSD17B4.
- 1.4172e-07 prot_Q14032 [cytosol] + pmet_HMR_6451 [mitochondria] => 5-carboxy-gamma-chromanol [mitochondria] + acetyl-CoA [mitochondria] + AMP [mitochondria] + H+ [mitochondria] + H2O2 [mitochondria] + PPi [mitochondria]. (No12), encoded by BAAT.
- 1.8769e-05 prot_P55084 [cytosol] + pmet_HMR_6451 [mitochondria] => 5-carboxy-gamma-chromanol [mitochondria] + acetyl-CoA [mitochondria] + AMP [mitochondria] + H+ [mitochondria] + H2O2 [mitochondria] + PPi [mitochondria]. (No13), encoded by HADHB.
- 1.5288e-07 prot_Q16836 [cytosol] + pmet_HMR_6451 [mitochondria] => 5-carboxy-gamma-chromanol [mitochondria] + acetyl-CoA [mitochondria] + AMP [mitochondria] + H+ [mitochondria] + H2O2 [mitochondria] + PPi [mitochondria]. (No14), encoded by HADH.
- 4.6296e-05 prot_O14975 [cytosol] + pmet_HMR_6451 [mitochondria] => 5-carboxy-gamma-chromanol [mitochondria] + acetyl-CoA [mitochondria] + AMP [mitochondria] + H+ [mitochondria] + H2O2 [mitochondria] + PPi [mitochondria]. (No15), encoded by SLC27A2.
- 4.6296e-05 prot_Q5K4L6 [cytosol] + pmet_HMR_6451 [mitochondria] => 5-carboxy-gamma-chromanol [mitochondria] + acetyl-CoA [mitochondria] + AMP [mitochondria] + H+ [mitochondria] + H2O2 [mitochondria] + PPi [mitochondria]. (No16), encoded by SLC27A3.
- 4.6296e-05 prot_Q4L235 [cytosol] + pmet_HMR_6451 [mitochondria] => 5-carboxy-gamma-chromanol [mitochondria] + acetyl-CoA [mitochondria] + AMP [mitochondria] + H+ [mitochondria] + H2O2 [mitochondria] + PPi [mitochondria]. (No17), encoded by AASDH.
- 8.0051e-05 prot_Q15067 [cytosol] + pmet_HMR_6451 [mitochondria] => 5-carboxy-gamma-chromanol [mitochondria] + acetyl-CoA [mitochondria] + AMP [mitochondria] + H+ [mitochondria] + H2O2 [mitochondria] + PPi [mitochondria]. (No18), encoded by ACOX1.
- 4.6296e-05 prot_Q96CM8 [cytosol] + pmet_HMR_6451 [mitochondria] => 5-carboxy-gamma-chromanol [mitochondria] + acetyl-CoA [mitochondria] + AMP [mitochondria] + H+ [mitochondria] + H2O2 [mitochondria] + PPi [mitochondria]. (No19), encoded by ACSF2.
- 4.6296e-05 prot_Q6P1M0 [cytosol] + pmet_HMR_6451 [mitochondria] => 5-carboxy-gamma-chromanol [mitochondria] + acetyl-CoA [mitochondria] + AMP [mitochondria] + H+ [mitochondria] + H2O2 [mitochondria] + PPi [mitochondria]. (No20), encoded by SLC27A4.
- 1.8769e-05 prot_P42765 [cytosol] + pmet_HMR_6451 [mitochondria] => 5-carboxy-gamma-chromanol [mitochondria] + acetyl-CoA [mitochondria] + AMP [mitochondria] + H+ [mitochondria] + H2O2 [mitochondria] + PPi [mitochondria]. (No21), encoded by ACAA2.
- 5.144e-07 prot_P42126 [cytosol] + pmet_HMR_6451 [mitochondria] => 5-carboxy-gamma-chromanol [mitochondria] + acetyl-CoA [mitochondria] + AMP [mitochondria] + H+ [mitochondria] + H2O2 [mitochondria] + PPi [mitochondria]. (No22), encoded by ECI1.
- 4.6296e-05 prot_Q4G176 [cytosol] + pmet_HMR_6451 [mitochondria] => 5-carboxy-gamma-chromanol [mitochondria] + acetyl-CoA [mitochondria] + AMP [mitochondria] + H+ [mitochondria] + H2O2 [mitochondria] + PPi [mitochondria]. (No23), encoded by ACSF3.
- 1.5964e-07 prot_Q8N9L9 [cytosol] + pmet_HMR_6451 [mitochondria] => 5-carboxy-gamma-chromanol [mitochondria] + acetyl-CoA [mitochondria] + AMP [mitochondria] + H+ [mitochondria] + H2O2 [mitochondria] + PPi [mitochondria]. (No24), encoded by ACOT4.
- 1.5964e-07 prot_Q86TX2 [cytosol] + pmet_HMR_6451 [mitochondria] => 5-carboxy-gamma-chromanol [mitochondria] + acetyl-CoA [mitochondria] + AMP [mitochondria] + H+ [mitochondria] + H2O2 [mitochondria] + PPi [mitochondria]. (No25), encoded by ACOT1.
- 5.144e-07 prot_O75521 [cytosol] + pmet_HMR_6451 [mitochondria] => 5-carboxy-gamma-chromanol [mitochondria] + acetyl-CoA [mitochondria] + AMP [mitochondria] + H+ [mitochondria] + H2O2 [mitochondria] + PPi [mitochondria]. (No26), encoded by ECI2.
- 4.5612e-06 prot_Q9UHK6 [cytosol] + pmet_HMR_6451 [mitochondria] => 5-carboxy-gamma-chromanol [mitochondria] + acetyl-CoA [mitochondria] + AMP [mitochondria] + H+ [mitochondria] + H2O2 [mitochondria] + PPi [mitochondria]. (No27), encoded by AMACR.
- 0.00013228 prot_Q9NUI1 [cytosol] + pmet_HMR_6451 [mitochondria] => 5-carboxy-gamma-chromanol [mitochondria] + acetyl-CoA [mitochondria] + AMP [mitochondria] + H+ [mitochondria] + H2O2 [mitochondria] + PPi [mitochondria]. (No28), encoded by DECR2.
- 1.5288e-07 prot_Q99714 [cytosol] + pmet_HMR_6450 [mitochondria] => 7-carboxy-gamma-tocotrienol [mitochondria] + AMP [mitochondria] + 2 H+ [mitochondria] + NADH [mitochondria] + PPi [mitochondria] + propanoyl-CoA [mitochondria]. (No2), encoded by HSD17B10.
- 4.9017e-08 prot_P40939 [cytosol] + pmet_HMR_6450 [mitochondria] => 7-carboxy-gamma-tocotrienol [mitochondria] + AMP [mitochondria] + 2 H+ [mitochondria] + NADH [mitochondria] + PPi [mitochondria] + propanoyl-CoA [mitochondria]. (No3), encoded by HADHA.
- 8.0051e-05 prot_O15254 [cytosol] + pmet_HMR_6450 [mitochondria] => 7-carboxy-gamma-tocotrienol [mitochondria] + AMP [mitochondria] + 2 H+ [mitochondria] + NADH [mitochondria] + PPi [mitochondria] + propanoyl-CoA [mitochondria]. (No4), encoded by ACOX3.
- 1.5964e-07 prot_O00154 [cytosol] + pmet_HMR_6450 [mitochondria] => 7-carboxy-gamma-tocotrienol [mitochondria] + AMP [mitochondria] + 2 H+ [mitochondria] + NADH [mitochondria] + PPi [mitochondria] + propanoyl-CoA [mitochondria]. (No5), encoded by ACOT7.
- 1.5964e-07 prot_O14734 [cytosol] + pmet_HMR_6450 [mitochondria] => 7-carboxy-gamma-tocotrienol [mitochondria] + AMP [mitochondria] + 2 H+ [mitochondria] + NADH [mitochondria] + PPi [mitochondria] + propanoyl-CoA [mitochondria]. (No6), encoded by ACOT8.
- 1.5964e-07 prot_P49753 [cytosol] + pmet_HMR_6450 [mitochondria] => 7-carboxy-gamma-tocotrienol [mitochondria] + AMP [mitochondria] + 2 H+ [mitochondria] + NADH [mitochondria] + PPi [mitochondria] + propanoyl-CoA [mitochondria]. (No7), encoded by ACOT2.
- 4.9017e-08 prot_P30084 [cytosol] + pmet_HMR_6450 [mitochondria] => 7-carboxy-gamma-tocotrienol [mitochondria] + AMP [mitochondria] + 2 H+ [mitochondria] + NADH [mitochondria] + PPi [mitochondria] + propanoyl-CoA [mitochondria]. (No8), encoded by ECHS1.
- 4.6296e-05 prot_Q6PCB7 [cytosol] + pmet_HMR_6450 [mitochondria] => 7-carboxy-gamma-tocotrienol [mitochondria] + AMP [mitochondria] + 2 H+ [mitochondria] + NADH [mitochondria] + PPi [mitochondria] + propanoyl-CoA [mitochondria]. (No9), encoded by SLC27A1.
- 6.6138e-11 prot_P51659 [cytosol] + pmet_HMR_6450 [mitochondria] => 7-carboxy-gamma-tocotrienol [mitochondria] + AMP [mitochondria] + 2 H+ [mitochondria] + NADH [mitochondria] + PPi [mitochondria] + propanoyl-CoA [mitochondria]. (No10), encoded by HSD17B4.
- 1.4172e-07 prot_Q14032 [cytosol] + pmet_HMR_6450 [mitochondria] => 7-carboxy-gamma-tocotrienol [mitochondria] + AMP [mitochondria] + 2 H+ [mitochondria] + NADH [mitochondria] + PPi [mitochondria] + propanoyl-CoA [mitochondria]. (No11), encoded by BAAT.
- 1.8769e-05 prot_P55084 [cytosol] + pmet_HMR_6450 [mitochondria] => 7-carboxy-gamma-tocotrienol [mitochondria] + AMP [mitochondria] + 2 H+ [mitochondria] + NADH [mitochondria] + PPi [mitochondria] + propanoyl-CoA [mitochondria]. (No12), encoded by HADHB.
- 1.5288e-07 prot_Q16836 [cytosol] + pmet_HMR_6450 [mitochondria] => 7-carboxy-gamma-tocotrienol [mitochondria] + AMP [mitochondria] + 2 H+ [mitochondria] + NADH [mitochondria] + PPi [mitochondria] + propanoyl-CoA [mitochondria]. (No13), encoded by HADH.
- 4.6296e-05 prot_O14975 [cytosol] + pmet_HMR_6450 [mitochondria] => 7-carboxy-gamma-tocotrienol [mitochondria] + AMP [mitochondria] + 2 H+ [mitochondria] + NADH [mitochondria] + PPi [mitochondria] + propanoyl-CoA [mitochondria]. (No14), encoded by SLC27A2.
- 4.6296e-05 prot_Q5K4L6 [cytosol] + pmet_HMR_6450 [mitochondria] => 7-carboxy-gamma-tocotrienol [mitochondria] + AMP [mitochondria] + 2 H+ [mitochondria] + NADH [mitochondria] + PPi [mitochondria] + propanoyl-CoA [mitochondria]. (No15), encoded by SLC27A3.
- 4.6296e-05 prot_Q4L235 [cytosol] + pmet_HMR_6450 [mitochondria] => 7-carboxy-gamma-tocotrienol [mitochondria] + AMP [mitochondria] + 2 H+ [mitochondria] + NADH [mitochondria] + PPi [mitochondria] + propanoyl-CoA [mitochondria]. (No16), encoded by AASDH.
- 8.0051e-05 prot_Q15067 [cytosol] + pmet_HMR_6450 [mitochondria] => 7-carboxy-gamma-tocotrienol [mitochondria] + AMP [mitochondria] + 2 H+ [mitochondria] + NADH [mitochondria] + PPi [mitochondria] + propanoyl-CoA [mitochondria]. (No17), encoded by ACOX1.
- 4.6296e-05 prot_Q96CM8 [cytosol] + pmet_HMR_6450 [mitochondria] => 7-carboxy-gamma-tocotrienol [mitochondria] + AMP [mitochondria] + 2 H+ [mitochondria] + NADH [mitochondria] + PPi [mitochondria] + propanoyl-CoA [mitochondria]. (No18), encoded by ACSF2.
- 4.6296e-05 prot_Q6P1M0 [cytosol] + pmet_HMR_6450 [mitochondria] => 7-carboxy-gamma-tocotrienol [mitochondria] + AMP [mitochondria] + 2 H+ [mitochondria] + NADH [mitochondria] + PPi [mitochondria] + propanoyl-CoA [mitochondria]. (No19), encoded by SLC27A4.
- 1.8769e-05 prot_P42765 [cytosol] + pmet_HMR_6450 [mitochondria] => 7-carboxy-gamma-tocotrienol [mitochondria] + AMP [mitochondria] + 2 H+ [mitochondria] + NADH [mitochondria] + PPi [mitochondria] + propanoyl-CoA [mitochondria]. (No20), encoded by ACAA2.
- 4.6296e-05 prot_Q4G176 [cytosol] + pmet_HMR_6450 [mitochondria] => 7-carboxy-gamma-tocotrienol [mitochondria] + AMP [mitochondria] + 2 H+ [mitochondria] + NADH [mitochondria] + PPi [mitochondria] + propanoyl-CoA [mitochondria]. (No21), encoded by ACSF3.
- 1.5964e-07 prot_Q8N9L9 [cytosol] + pmet_HMR_6450 [mitochondria] => 7-carboxy-gamma-tocotrienol [mitochondria] + AMP [mitochondria] + 2 H+ [mitochondria] + NADH [mitochondria] + PPi [mitochondria] + propanoyl-CoA [mitochondria]. (No22), encoded by ACOT4.
- 1.5964e-07 prot_Q86TX2 [cytosol] + pmet_HMR_6450 [mitochondria] => 7-carboxy-gamma-tocotrienol [mitochondria] + AMP [mitochondria] + 2 H+ [mitochondria] + NADH [mitochondria] + PPi [mitochondria] + propanoyl-CoA [mitochondria]. (No23), encoded by ACOT1.
- 4.5612e-06 prot_Q9UHK6 [cytosol] + pmet_HMR_6450 [mitochondria] => 7-carboxy-gamma-tocotrienol [mitochondria] + AMP [mitochondria] + 2 H+ [mitochondria] + NADH [mitochondria] + PPi [mitochondria] + propanoyl-CoA [mitochondria]. (No24), encoded by AMACR.
- 1.5288e-07 prot_Q99714 [cytosol] + pmet_HMR_6448 [mitochondria] => 9-carboxy-gamma-tocotrienol [mitochondria] + acetyl-CoA [mitochondria] + AMP [mitochondria] + 2 H+ [mitochondria] + H2O2 [mitochondria] + NADH [mitochondria] + PPi [mitochondria]. (No2), encoded by HSD17B10.
- 4.9017e-08 prot_P40939 [cytosol] + pmet_HMR_6448 [mitochondria] => 9-carboxy-gamma-tocotrienol [mitochondria] + acetyl-CoA [mitochondria] + AMP [mitochondria] + 2 H+ [mitochondria] + H2O2 [mitochondria] + NADH [mitochondria] + PPi [mitochondria]. (No3), encoded by HADHA.
- 8.0051e-05 prot_O15254 [cytosol] + pmet_HMR_6448 [mitochondria] => 9-carboxy-gamma-tocotrienol [mitochondria] + acetyl-CoA [mitochondria] + AMP [mitochondria] + 2 H+ [mitochondria] + H2O2 [mitochondria] + NADH [mitochondria] + PPi [mitochondria]. (No4), encoded by ACOX3.
- 1.5964e-07 prot_O00154 [cytosol] + pmet_HMR_6448 [mitochondria] => 9-carboxy-gamma-tocotrienol [mitochondria] + acetyl-CoA [mitochondria] + AMP [mitochondria] + 2 H+ [mitochondria] + H2O2 [mitochondria] + NADH [mitochondria] + PPi [mitochondria]. (No5), encoded by ACOT7.
- 1.5964e-07 prot_O14734 [cytosol] + pmet_HMR_6448 [mitochondria] => 9-carboxy-gamma-tocotrienol [mitochondria] + acetyl-CoA [mitochondria] + AMP [mitochondria] + 2 H+ [mitochondria] + H2O2 [mitochondria] + NADH [mitochondria] + PPi [mitochondria]. (No6), encoded by ACOT8.
- 0.00013228 prot_Q16698 [cytosol] + pmet_HMR_6448 [mitochondria] => 9-carboxy-gamma-tocotrienol [mitochondria] + acetyl-CoA [mitochondria] + AMP [mitochondria] + 2 H+ [mitochondria] + H2O2 [mitochondria] + NADH [mitochondria] + PPi [mitochondria]. (No7), encoded by DECR1.
- 1.5964e-07 prot_P49753 [cytosol] + pmet_HMR_6448 [mitochondria] => 9-carboxy-gamma-tocotrienol [mitochondria] + acetyl-CoA [mitochondria] + AMP [mitochondria] + 2 H+ [mitochondria] + H2O2 [mitochondria] + NADH [mitochondria] + PPi [mitochondria]. (No8), encoded by ACOT2.
- 4.9017e-08 prot_P30084 [cytosol] + pmet_HMR_6448 [mitochondria] => 9-carboxy-gamma-tocotrienol [mitochondria] + acetyl-CoA [mitochondria] + AMP [mitochondria] + 2 H+ [mitochondria] + H2O2 [mitochondria] + NADH [mitochondria] + PPi [mitochondria]. (No9), encoded by ECHS1.
- 4.6296e-05 prot_Q6PCB7 [cytosol] + pmet_HMR_6448 [mitochondria] => 9-carboxy-gamma-tocotrienol [mitochondria] + acetyl-CoA [mitochondria] + AMP [mitochondria] + 2 H+ [mitochondria] + H2O2 [mitochondria] + NADH [mitochondria] + PPi [mitochondria]. (No10), encoded by SLC27A1.
- 6.6138e-11 prot_P51659 [cytosol] + pmet_HMR_6448 [mitochondria] => 9-carboxy-gamma-tocotrienol [mitochondria] + acetyl-CoA [mitochondria] + AMP [mitochondria] + 2 H+ [mitochondria] + H2O2 [mitochondria] + NADH [mitochondria] + PPi [mitochondria]. (No11), encoded by HSD17B4.
- 1.4172e-07 prot_Q14032 [cytosol] + pmet_HMR_6448 [mitochondria] => 9-carboxy-gamma-tocotrienol [mitochondria] + acetyl-CoA [mitochondria] + AMP [mitochondria] + 2 H+ [mitochondria] + H2O2 [mitochondria] + NADH [mitochondria] + PPi [mitochondria]. (No12), encoded by BAAT.
- 1.8769e-05 prot_P55084 [cytosol] + pmet_HMR_6448 [mitochondria] => 9-carboxy-gamma-tocotrienol [mitochondria] + acetyl-CoA [mitochondria] + AMP [mitochondria] + 2 H+ [mitochondria] + H2O2 [mitochondria] + NADH [mitochondria] + PPi [mitochondria]. (No13), encoded by HADHB.
- 1.5288e-07 prot_Q16836 [cytosol] + pmet_HMR_6448 [mitochondria] => 9-carboxy-gamma-tocotrienol [mitochondria] + acetyl-CoA [mitochondria] + AMP [mitochondria] + 2 H+ [mitochondria] + H2O2 [mitochondria] + NADH [mitochondria] + PPi [mitochondria]. (No14), encoded by HADH.
- 4.6296e-05 prot_O14975 [cytosol] + pmet_HMR_6448 [mitochondria] => 9-carboxy-gamma-tocotrienol [mitochondria] + acetyl-CoA [mitochondria] + AMP [mitochondria] + 2 H+ [mitochondria] + H2O2 [mitochondria] + NADH [mitochondria] + PPi [mitochondria]. (No15), encoded by SLC27A2.
- 4.6296e-05 prot_Q5K4L6 [cytosol] + pmet_HMR_6448 [mitochondria] => 9-carboxy-gamma-tocotrienol [mitochondria] + acetyl-CoA [mitochondria] + AMP [mitochondria] + 2 H+ [mitochondria] + H2O2 [mitochondria] + NADH [mitochondria] + PPi [mitochondria]. (No16), encoded by SLC27A3.
- 4.6296e-05 prot_Q4L235 [cytosol] + pmet_HMR_6448 [mitochondria] => 9-carboxy-gamma-tocotrienol [mitochondria] + acetyl-CoA [mitochondria] + AMP [mitochondria] + 2 H+ [mitochondria] + H2O2 [mitochondria] + NADH [mitochondria] + PPi [mitochondria]. (No17), encoded by AASDH.
- 8.0051e-05 prot_Q15067 [cytosol] + pmet_HMR_6448 [mitochondria] => 9-carboxy-gamma-tocotrienol [mitochondria] + acetyl-CoA [mitochondria] + AMP [mitochondria] + 2 H+ [mitochondria] + H2O2 [mitochondria] + NADH [mitochondria] + PPi [mitochondria]. (No18), encoded by ACOX1.
- 4.6296e-05 prot_Q96CM8 [cytosol] + pmet_HMR_6448 [mitochondria] => 9-carboxy-gamma-tocotrienol [mitochondria] + acetyl-CoA [mitochondria] + AMP [mitochondria] + 2 H+ [mitochondria] + H2O2 [mitochondria] + NADH [mitochondria] + PPi [mitochondria]. (No19), encoded by ACSF2.
- 4.6296e-05 prot_Q6P1M0 [cytosol] + pmet_HMR_6448 [mitochondria] => 9-carboxy-gamma-tocotrienol [mitochondria] + acetyl-CoA [mitochondria] + AMP [mitochondria] + 2 H+ [mitochondria] + H2O2 [mitochondria] + NADH [mitochondria] + PPi [mitochondria]. (No20), encoded by SLC27A4.
- 1.8769e-05 prot_P42765 [cytosol] + pmet_HMR_6448 [mitochondria] => 9-carboxy-gamma-tocotrienol [mitochondria] + acetyl-CoA [mitochondria] + AMP [mitochondria] + 2 H+ [mitochondria] + H2O2 [mitochondria] + NADH [mitochondria] + PPi [mitochondria]. (No21), encoded by ACAA2.
- 5.144e-07 prot_P42126 [cytosol] + pmet_HMR_6448 [mitochondria] => 9-carboxy-gamma-tocotrienol [mitochondria] + acetyl-CoA [mitochondria] + AMP [mitochondria] + 2 H+ [mitochondria] + H2O2 [mitochondria] + NADH [mitochondria] + PPi [mitochondria]. (No22), encoded by ECI1.
- 4.6296e-05 prot_Q4G176 [cytosol] + pmet_HMR_6448 [mitochondria] => 9-carboxy-gamma-tocotrienol [mitochondria] + acetyl-CoA [mitochondria] + AMP [mitochondria] + 2 H+ [mitochondria] + H2O2 [mitochondria] + NADH [mitochondria] + PPi [mitochondria]. (No23), encoded by ACSF3.
- 1.5964e-07 prot_Q8N9L9 [cytosol] + pmet_HMR_6448 [mitochondria] => 9-carboxy-gamma-tocotrienol [mitochondria] + acetyl-CoA [mitochondria] + AMP [mitochondria] + 2 H+ [mitochondria] + H2O2 [mitochondria] + NADH [mitochondria] + PPi [mitochondria]. (No24), encoded by ACOT4.
- 1.5964e-07 prot_Q86TX2 [cytosol] + pmet_HMR_6448 [mitochondria] => 9-carboxy-gamma-tocotrienol [mitochondria] + acetyl-CoA [mitochondria] + AMP [mitochondria] + 2 H+ [mitochondria] + H2O2 [mitochondria] + NADH [mitochondria] + PPi [mitochondria]. (No25), encoded by ACOT1.
- 5.144e-07 prot_O75521 [cytosol] + pmet_HMR_6448 [mitochondria] => 9-carboxy-gamma-tocotrienol [mitochondria] + acetyl-CoA [mitochondria] + AMP [mitochondria] + 2 H+ [mitochondria] + H2O2 [mitochondria] + NADH [mitochondria] + PPi [mitochondria]. (No26), encoded by ECI2.
- 4.5612e-06 prot_Q9UHK6 [cytosol] + pmet_HMR_6448 [mitochondria] => 9-carboxy-gamma-tocotrienol [mitochondria] + acetyl-CoA [mitochondria] + AMP [mitochondria] + 2 H+ [mitochondria] + H2O2 [mitochondria] + NADH [mitochondria] + PPi [mitochondria]. (No27), encoded by AMACR.
- 0.00013228 prot_Q9NUI1 [cytosol] + pmet_HMR_6448 [mitochondria] => 9-carboxy-gamma-tocotrienol [mitochondria] + acetyl-CoA [mitochondria] + AMP [mitochondria] + 2 H+ [mitochondria] + H2O2 [mitochondria] + NADH [mitochondria] + PPi [mitochondria]. (No28), encoded by DECR2.
- nitrosoperoxycarbonate => CO2 + peroxynitrite in the cytosol. HMR_6461, no gene assigned.
- gamma-tocopherol + H+ + peroxynitrite => 5-nitro-gamma-tocopherol + H2O in the cytosol. (reversible), no gene assigned.
- 5-nitro-gamma-tocopherol => gamma-tocopheroxyl-radical + nitrite in the cytosol. HMR_6459, no gene assigned.
- gamma-tocopheroxyl-radical + H+ => gamma-tocopherol in the cytosol. HMR 6456, no gene assigned.
- gamma-tocopherol => gamma-tocopheroxyl-radical + H+ in the cytosol. (reversible), no gene assigned.
- gamma-tocopheroxyl-radical + H2O => 8alpha-hydroxy-gamma-tocopherone + H+ in the cytosol. RE3636 (EC 1.3.3.6), no gene assigned.
- 8alpha-hydroxy-gamma-tocopherone => gamma-tocopheroxyl-radical + hydroxide in the cytosol. HMR_6457, no gene assigned.